Organism: Pontibacter ummariensis. Proteins placed by automatic annotation (unreviewed entries).

Sub-pathway: protoheme from protoporphyrin-IX
Step 1 of 1: protoporphyrin ferrochelatase (EC 4.98.1.1); coproporphyrin ferrochelatase (EC 4.99.1.9). Genes: hemH (SAMN06296052_12214, A0A239JIM1)
  heme b + 2 H(+) = protoporphyrin IX + Fe(2+) [RHEA:22584]
  Fe-coproporphyrin III + 2 H(+) = coproporphyrin III + Fe(2+) [RHEA:49572]

Not placed at a step:
Member: coproporphyrinogen III oxidase (coproporphyrin-forming) (EC 1.3.3.15). Genes: SAMN06296052_107163 (A0A239F0J6)
  coproporphyrinogen III + 3 O2 = coproporphyrin III + 3 H2O2 [RHEA:43436]

Pathway: protoheme biosynthesis (porphyrin-containing compound metabolism) in Pontibacter ummariensis.
